Organism: Lactuca sativa
Source: MapMan bin assignment (PLAZA 5.0)

Genes assigned to this bin (1):
- Lsat_1_v5_gn_4_115701

MapMan bin: Chromatin organisation > post-translational histone modification > histone lysine methylation > AOD group histone demethylase activities > lysine-specific demethylase (LDL3)
Identifier: 12.3.3.7.2
Parent bin: Chromatin organisation > post-translational histone modification > histone lysine methylation > AOD group histone demethylase activities
